Transport, Outer Membrane Porin in Paenisporosarcina quisquiliarum SK 55
Subsystem of EMBL GEMs Paenisporosarcina quisquiliarum SK 55, a genome-scale metabolic model of Paenisporosarcina quisquiliarum SK 55. It holds 71 reactions and 1 gene.
The model file names no subsystems; reactions are grouped by the subsystem or pathway that their identifiers have in BiGG, VMH, KEGG or MetaCyc, so a group may be only a fragment of its pathway.

1. 3 hydroxyphenylacetic acid transport via diffusion extracellular to periplasm
   3 Hydroxyphenylacetic acid [extracellular space] ⇌ 3 Hydroxyphenylacetic acid [periplasm]

2. LalaDgluMdap (tripeptide) transport via diffusion (extracellular to periplasm)
   L-alanine-D-glutamate-meso-2,6-diaminoheptanedioate [extracellular space] ⇌ L-alanine-D-glutamate-meso-2,6-diaminoheptanedioate [periplasm]

3. Acetoacetate transport via diffusion (extracellular to periplasm)
   Acetoacetate [extracellular space] ⇌ Acetoacetate [periplasm]

4. N-acetylmuramate transport via diffusion (extracellular to periplasm)
   N-Acetylmuramate [extracellular space] → N-Acetylmuramate [periplasm]

5. Acetate transport via diffusion (extracellular to periplasm)
   Acetate [extracellular space] ⇌ Acetate [periplasm]
   Genes: WP_090568395.1

6. Agmatine transport via diffusion (extracellular to periplasm)
   Agmatine [extracellular space] ⇌ Agmatine [periplasm]

7. GlcNAc-anhMurNAc transport via diffusion (extracellular to periplasm)
   N-Acetyl-D-glucosamine(anhydrous)N-Acetylmuramic acid [extracellular space] ⇌ N-Acetyl-D-glucosamine(anhydrous)N-Acetylmuramic acid [periplasm]

8. Butyrate transport via diffusion (extracellular to periplasm)
   Butyrate (n-C4:0) [extracellular space] ⇌ Butyrate (n-C4:0) [periplasm]
   Genes: WP_090568395.1

9. Calcium (Ca+2) transport via diffusion (extracellular to periplasm), EC 3.6.3.8
   Calcium [extracellular space] ⇌ Calcium [periplasm]
   Genes: WP_090568395.1

10. Cadmium (Cd+2) transport via diffusion (extracellular to periplasm)
   Cadmium [extracellular space] ⇌ Cadmium [periplasm]
   Genes: WP_090568395.1

11. Chloride (Cl-1) transport via diffusion (extracellular to periplasm)
   Chloride [extracellular space] ⇌ Chloride [periplasm]
   Genes: WP_090568395.1

12. CO2 transport via diffusion (extracellular to periplasm)
   CO2 [extracellular space] ⇌ CO2 [periplasm]
   Genes: WP_090568395.1

13. L-carnitine transport via diffusion (extracellular to periplasm)
   L-Carnitine [extracellular space] ⇌ L-Carnitine [periplasm]

14. Copper (Cu+2) transport via diffusion (extracellular to periplasm)
   Cu2+ [extracellular space] ⇌ Cu2+ [periplasm]
   Genes: WP_090568395.1

15. D-Alanine transport via diffusion (extracellular to periplasm)
   D-Alanine [extracellular space] ⇌ D-Alanine [periplasm]

16. Decanoate transport via diffusion (extracellular to periplasm)
   Decanoate (n-C10:0) [extracellular space] ⇌ Decanoate (n-C10:0) [periplasm]

17. Ethanol transport via diffusion (extracellular to periplasm)
   Ethanol [extracellular space] ⇌ Ethanol [periplasm]
   Genes: WP_090568395.1

18. Iron (II) transport via diffusion (extracellular to periplasm)
   Fe2+ [extracellular space] ⇌ Fe2+ [periplasm]
   Genes: WP_090568395.1

19. Iron (III) transport via diffusion (extracellular to periplasm)
   Fe3+ [extracellular space] ⇌ Fe3+ [periplasm]
   Genes: WP_090568395.1

20. Formate transport via diffusion (extracellular to periplasm)
   Formate [extracellular space] ⇌ Formate [periplasm]
   Genes: WP_090568395.1

21. Fructoselysine transporter via diffusion (extracellular)
   Fructoselysine [extracellular space] ⇌ Fructoselysine [periplasm]

22. Glycero-3-phosphoethanolamine transport via diffusion (extracellular to periplasm)
   Sn-Glycero-3-phosphoethanolamine [extracellular space] ⇌ Sn-Glycero-3-phosphoethanolamine [periplasm]

23. L-galactonate transport via diffusion (extracellular to periplasm)
   L-Galactonate [extracellular space] ⇌ L-Galactonate [periplasm]

24. D-galacturonate transport via diffusion (extracellular to periplasm)
   D-Galacturonate [extracellular space] ⇌ D-Galacturonate [periplasm]
   Genes: WP_090568395.1

25. Glucose transport via diffusion (extracellular to periplasm)
   D-Glucose [extracellular space] ⇌ D-Glucose [periplasm]

26. D-glucuronat transport via diffusion (extracellular to periplasm)
   D-Glucuronate [extracellular space] ⇌ D-Glucuronate [periplasm]
   Genes: WP_090568395.1

27. Glycine betaine transport via diffusion (extracellular to periplasm)
   Glycine betaine [extracellular space] ⇌ Glycine betaine [periplasm]

28. Glycerol-3-phosphate transport via diffusion (extracellular to periplasm)
   Glycerol 3-phosphate [extracellular space] ⇌ Glycerol 3-phosphate [periplasm]

29. Glycerol transport via diffusion (extracellular to periplasm)
   Glycerol [extracellular space] ⇌ Glycerol [periplasm]
   Genes: WP_090568395.1

30. H2O transport via diffusion (extracellular to periplasm)
   H2O [extracellular space] ⇌ H2O [periplasm]
   Genes: WP_090568395.1 (can also be spontaneous)

31. H2s transport via diffusion (extracellular to periplasm)
   Hydrogen sulfide [extracellular space] ⇌ Hydrogen sulfide [periplasm]

32. Hydrogen transport via diffusion (extracellular to periplasm)
   H2 [extracellular space] ⇌ H2 [periplasm]
   Genes: WP_090568395.1

33. L-histidine transport via diffusion (extracellular to periplasm)
   L-Histidine [extracellular space] ⇌ L-Histidine [periplasm]

34. Proton transport via diffusion (extracellular to periplasm)
   H+ [extracellular space] ⇌ H+ [periplasm]
   Genes: WP_090568395.1

35. Hexanoate transport via diffusion (extracellular to periplasm)
   Hexanoate (n-C6:0) [extracellular space] ⇌ Hexanoate (n-C6:0) [periplasm]

36. Hypoxanthine transport via diffusion (extracellular to periplasm)
   Hypoxanthine [extracellular space] ⇌ Hypoxanthine [periplasm]
   Genes: WP_090568395.1

37. L-idonate transport via diffusion (extracellular to periplasm)
   L-Idonate [extracellular space] ⇌ L-Idonate [periplasm]

38. L-isoleucine transport via diffusion (extracellular to periplasm)
   L-Isoleucine [extracellular space] ⇌ L-Isoleucine [periplasm]
   Genes: WP_090568395.1

39. Potassium transport via diffusion (extracellular to periplasm)
   Potassium [extracellular space] ⇌ Potassium [periplasm]
   Genes: WP_090568395.1

40. L-alanyl-L-glutamate transport via diffusion (extracellular to periplasm)
   L-alanine-L-glutamate [extracellular space] ⇌ L-alanine-L-glutamate [periplasm]

41. Lactose transport via diffusion (extracellular to periplasm)
   Lactose [extracellular space] ⇌ Lactose [periplasm]

42. L-leucine transport via diffusion (extracellular to periplasm)
   L-Leucine [extracellular space] ⇌ L-Leucine [periplasm]
   Genes: WP_090568395.1

43. Methanol transport via diffusion (extracellular to periplasm)
   Methanol [extracellular space] ⇌ Methanol [periplasm]
   Genes: WP_090568395.1

44. Magnesium (Mg+2) transport via diffusion (extracellular to periplasm)
   Magnesium [extracellular space] ⇌ Magnesium [periplasm]
   Genes: WP_090568395.1

45. Manganese (Mn+2) transport via diffusion (extracellular to periplasm)
   Mn2+ [extracellular space] ⇌ Mn2+ [periplasm]
   Genes: WP_090568395.1

46. Methanesulfonate transport via diffusion (extracellular to periplasm)
   Methanesulfonate [extracellular space] ⇌ Methanesulfonate [periplasm]
   Genes: WP_090568395.1

47. Sodium transport via diffusion (extracellular to periplasm)
   Sodium [extracellular space] ⇌ Sodium [periplasm]
   Genes: WP_090568395.1

48. Ammonia transport via diffusion (extracellular to periplasm)
   Ammonium [extracellular space] ⇌ Ammonium [periplasm]
   Genes: WP_090568395.1 (can also be spontaneous)

49. Nickel transport via diffusion (extracellular to periplasm)
   Nickel [extracellular space] ⇌ Nickel [periplasm]
   Genes: WP_090568395.1

50. Nitrite transport via diffusion (extracellular to periplasm)
   Nitrite [extracellular space] ⇌ Nitrite [periplasm]
   Genes: WP_090568395.1

51. Nitrate transport via diffusion (extracellular to periplasm)
   Nitrate [extracellular space] ⇌ Nitrate [periplasm]
   Genes: WP_090568395.1

52. Octanoate transport via diffusion (extracellular to periplasm)
   Octanoate (n-C8:0) [extracellular space] ⇌ Octanoate (n-C8:0) [periplasm]

53. Phosphate transport via diffusion (extracellular to periplasm)
   Phosphate [extracellular space] ⇌ Phosphate [periplasm]
   Genes: WP_090568395.1

54. Pantothenate transport via diffusion (extracellular to periplasm)
   (R)-Pantothenate [extracellular space] ⇌ (R)-Pantothenate [periplasm]

55. Propionate transport via diffusion
   Propionate (n-C3:0) [extracellular space] ⇌ Propionate (n-C3:0) [periplasm]
   Genes: WP_090568395.1

56. 3-phenylpropionate transport via diffusion (extracellular to periplasm)
   Phenylpropanoate [extracellular space] ⇌ Phenylpropanoate [periplasm]

57. L-Prolinylglycine transport via diffusion (extracellular to periplasm)
   L-Prolinylglycine [extracellular space] ⇌ L-Prolinylglycine [periplasm]

58. L-proline transport via diffusion (extracellular to periplasm)
   L-Proline [extracellular space] ⇌ L-Proline [periplasm]

59. Psicoselysine transporter via diffusion (extracellular)
   Psicoselysine [extracellular space] ⇌ Psicoselysine [periplasm]

60. Putrescine transport via diffusion (extracellular to periplasm)
   Putrescine [extracellular space] ⇌ Putrescine [periplasm]

61. Pyruvate transport via diffusion (extracellular to periplasm)
   Pyruvate [extracellular space] ⇌ Pyruvate [periplasm]
   Genes: WP_090568395.1

62. Ribose transport via diffusion (extracellular to periplasm)
   D-Ribose [extracellular space] ⇌ D-Ribose [periplasm]

63. L-serine transport via diffusion (extracellular to periplasm)
   L-Serine [extracellular space] ⇌ L-Serine [periplasm]

64. Sulfite transport via diffusion (extracellular to periplasm)
   Sulfite [extracellular space] ⇌ Sulfite [periplasm]
   Genes: WP_090568395.1

65. Sulfate transport via diffusion (extracellular to periplasm)
   Sulfate [extracellular space] ⇌ Sulfate [periplasm]
   Genes: WP_090568395.1

66. Spermidine transport via diffusion (extracellular to periplasm)
   Spermidine [extracellular space] ⇌ Spermidine [periplasm]

67. Taurine transport via diffusion (extracellular to periplasm)
   Taurine [extracellular space] ⇌ Taurine [periplasm]
   Genes: WP_090568395.1

68. L-tyrosine transport via diffusion (extracellular to periplasm)
   L-Tyrosine [extracellular space] ⇌ L-Tyrosine [periplasm]

69. L-valine transport via diffusion (extracellular to periplasm)
   L-Valine [extracellular space] ⇌ L-Valine [periplasm]
   Genes: WP_090568395.1

70. L-xylulose transport via diffusion (extracellular to periplasm)
   L-Xylulose [extracellular space] ⇌ L-Xylulose [periplasm]

71. Zinc (Zn+2) transport via diffusion (extracellular to periplasm)
   Zinc [extracellular space] ⇌ Zinc [periplasm]
   Genes: WP_090568395.1